Pathway: Novobiocin biosynthesis - Dietzia timorensis
KEGG pathway dtm00401
Organism: Dietzia timorensis (Prokaryotes > Bacteria > Actinomycetota > Dietzia)
Genes are placed on KEGG's reference pathway by orthology. The organism may not use every step.
Class: Metabolism > Biosynthesis of other secondary metabolites

Reactions
- L-Tyrosine <=> 3-(4-Hydroxyphenyl)pyruvate. L-Tyrosine + 2-Oxoglutarate <=> 3-(4-Hydroxyphenyl)pyruvate + L-Glutamate (R00734, EC 2.6.1.9). Catalysed by histidinol-phosphate aminotransferase: BJL86_0435, BJL86_1294, BJL86_1426.
- Prephenate => 3-(4-Hydroxyphenyl)pyruvate. Prephenate + NAD+ <=> 3-(4-Hydroxyphenyl)pyruvate + CO2 + NADH + H+ (R01728, EC 1.3.1.12). Catalysed by prephenate dehydrogenase: BJL86_0466.
